One subsystem of EMBL GEMs Chitinilyticum aquatile DSM 21506, a genome-scale metabolic model of Chitinilyticum aquatile DSM 21506: 15 reactions and 13 genes.
The model file names no subsystems; reactions are grouped by the subsystem or pathway that their identifiers have in BiGG, VMH, KEGG or MetaCyc, so a group may be only a fragment of its pathway.

- H+ + 2 Pyruvate → (S)-2-Acetolactate + CO2 in the cytosol. Acetolactate synthase (EC 2.2.1.6), encoded by WP_028452645.1 and WP_028452646.1.
- (R)-2,3-Dihydroxy-3-methylbutanoate + NADP+ ⇌ (S)-2-Acetolactate + H+ + NADPH in the cytosol. Ketol-acid reductoisomerase (2,3-dihydroxy-3-methylbutanoate) (EC 1.1.1.86), encoded by WP_028452647.1.
- (R)-2,3-Dihydroxy-3-methylbutanoate → 3-Methyl-2-oxobutanoate + H2O in the cytosol. Dihydroxy-acid dehydratase (2,3-dihydroxy-3-methylbutanoate) (EC 4.2.1.9), encoded by WP_028451644.1 or WP_028453467.1.
- 3-Methyl-2-oxobutanoate + Acetyl-CoA + H2O → 3-Carboxy-3-hydroxy-4-methylpentanoate + CoA + H+ in the cytosol. 2-isopropylmalate synthase (EC 2.3.3.13), encoded by WP_028452521.1.
- 2-Isopropylmaleate + H2O ⇌ 3-Carboxy-3-hydroxy-4-methylpentanoate in the cytosol. 2-isopropylmalate hydratase (EC 4.2.1.33), encoded by WP_028451168.1 or (WP_028451168.1 and WP_028451169.1).
- 2-Oxoglutarate + L-Valine ⇌ 3-Methyl-2-oxobutanoate + L-Glutamate in the cytosol. Valine transaminase (EC 2.6.1.6), encoded by WP_028452142.1.
- 2-Oxoglutarate + L-Isoleucine ⇌ (S)-3-Methyl-2-oxopentanoate + L-Glutamate in the cytosol. Isoleucine transaminase (EC 2.6.1.42), encoded by WP_028452142.1.
- 4-Methyl-2-oxopentanoate + L-Glutamate → 2-Oxoglutarate + L-Leucine in the cytosol. Leucine transaminase (irreversible) (EC 2.6.1.67), encoded by WP_028452142.1.
- 3-Carboxy-2-hydroxy-4-methylpentanoate + NAD+ → 3-Carboxy-4-methyl-2-oxopentanoate + H+ + NADH in the cytosol. 3-isopropylmalate dehydrogenase (EC 1.1.1.85), encoded by WP_028451171.1.
- 3-Carboxy-4-methyl-2-oxopentanoate + H+ → 4-Methyl-2-oxopentanoate + CO2 in the cytosol. 2-Oxo-4-methyl-3-carboxypentanoate decarboxylation (EC 1.1.1.85), spontaneous (no gene).
- 3-Carboxy-2-hydroxy-4-methylpentanoate ⇌ 2-Isopropylmaleate + H2O in the cytosol. 3-isopropylmalate dehydratase (EC 4.2.1.33), encoded by WP_028451168.1 or (WP_028451168.1 and WP_028451169.1).
- L-Threonine → 2-Oxobutanoate + Ammonium in the cytosol. L-threonine deaminase (EC 4.3.1.19), encoded by WP_028451783.1 or WP_028451994.1 or WP_034641439.1.
- 2-Oxobutanoate + H+ + Pyruvate → (S)-2-Aceto-2-hydroxybutanoate + CO2 in the cytosol. 2-aceto-2-hydroxybutanoate synthase (EC 2.2.1.6), encoded by WP_028452645.1 and WP_028452646.1.
- (S)-2-Aceto-2-hydroxybutanoate + H+ + NADPH ⇌ (R)-2,3-Dihydroxy-3-methylpentanoate + NADP+ in the cytosol. Ketol-acid reductoisomerase (2-Acetolactate) (EC 1.1.1.86), encoded by WP_028452647.1.
- (R)-2,3-Dihydroxy-3-methylpentanoate → (S)-3-Methyl-2-oxopentanoate + H2O in the cytosol. Dihydroxy-acid dehydratase (2,3-dihydroxy-3-methylpentanoate) (EC 4.2.1.9), encoded by WP_028451644.1 or WP_028453467.1.

Subsystem: Valine, leucine, and isoleucine metabolism